# Dioxin degradation - Gordonia phthalatica
KEGG pathway goq00621
Organism: Gordonia phthalatica (Prokaryotes > Bacteria > Actinomycetota > Gordonia)
Derived from the reference map by orthology, which does not show that the pathway is active here.
Only part of this genome's gene assignments is listed here.
Class: Metabolism > Xenobiotics biodegradation and metabolism

Dioxins and dioxin-like compounds, including PCDDs, PCDFs and PCBs, are persistent organic pollutants (POPs) that are resistant to environmental degradation. However, POPs can be degraded by certain microorganisms with acquisition of a novel set of enzymes, such as biphenyl degradation by Paraburkholderia xenovorans LB400 involving four novel enzymes encoded in operon-like structures. DDT, another POP, and carbazol are also known to be degraded in similar pathways.

Reactions:
- 2-Hydroxy-2,4-pentadienoate => 4-Hydroxy-2-oxopentanoate. 2-Hydroxy-2,4-pentadienoate + H2O <=> 4-Hydroxy-2-oxopentanoate (R02601, EC 4.2.1.80). Catalysed by 2-keto-4-pentenoate hydratase: ACH46_11985.
- 4-Hydroxy-2-oxopentanoate => Pyruvate + Acetaldehyde. Acetaldehyde + Pyruvate <=> 4-Hydroxy-2-oxopentanoate (R00750, EC 4.1.3.39). Catalysed by 4-hydroxy 2-oxovalerate aldolase: ACH46_11975.
- Acetaldehyde => Acetyl-CoA. Acetaldehyde + CoA + NAD+ <=> Acetyl-CoA + NADH + H+ (R00228, EC 1.2.1.10). Catalysed by acetaldehyde dehydrogenase: ACH46_11980.
- 2-Hydroxymuconate <=> gamma-Oxalocrotonate (R03966, EC 5.3.2.6). Catalysed by 4-oxalocrotonate tautomerase: ACH46_12190.
